Pathway: Glycolysis / Gluconeogenesis - Paenibacillus konkukensis
KEGG pathway pkp00010
Organism: Paenibacillus konkukensis (Prokaryotes > Bacteria > Bacilli > Paenibacillus)
Genes are placed on KEGG's reference pathway by orthology. The organism may not use every step.
Class: Metabolism > Carbohydrate metabolism

Glycolysis is the process of converting glucose into pyruvate and generating small amounts of ATP (energy) and NADH (reducing power). It is a central pathway that produces important precursor metabolites: six-carbon compounds of glucose-6P and fructose-6P and three-carbon compounds of glycerone-P, glyceraldehyde-3P, glycerate-3P, phosphoenolpyruvate, and pyruvate. Acetyl-CoA, another important precursor metabolite, is produced by oxidative decarboxylation of pyruvate. When the enzyme genes of this pathway are examined in completely sequenced genomes, the reaction steps of three-carbon compounds from glycerone-P to pyruvate form a conserved core module, which is found in almost all organisms and which sometimes contains operon structures in bacterial genomes. Gluconeogenesis is a synthesis pathway of glucose from noncarbohydrate precursors. It is essentially a reversal of glycolysis with minor variations of alternative paths.

Glycolysis (Embden-Meyerhof pathway), glucose => pyruvate (module M00001, complete in this genome)
Step 1: alpha-D-Glucose => alpha-D-Glucose 6-phosphate. ATP + alpha-D-Glucose <=> ADP + alpha-D-Glucose 6-phosphate (R01786, EC 2.7.1.2). Catalysed by glucokinase: glcK_1 (SK3146_03521), glkA_1 (SK3146_04772), glkA_2 (SK3146_05912), glcK_2 (SK3146_06149).
Step 2: alpha-D-Glucose 6-phosphate <=> D-Fructose 6-phosphate (R13199, EC 5.3.1.9). Catalysed by glucose-6-phosphate isomerase: pgi (SK3146_03131).
Step 3: D-Fructose 6-phosphate => D-Fructose 1,6-bisphosphate. ATP + D-Fructose 6-phosphate <=> ADP + D-Fructose 1,6-bisphosphate (R00756, EC 2.7.1.11). Catalysed by 6-phosphofructokinase 1: pfkA (SK3146_01984).
Step 4: D-Fructose 1,6-bisphosphate <=> Glycerone phosphate + D-Glyceraldehyde 3-phosphate (R01068, EC 4.1.2.13). Catalysed by fructose-bisphosphate aldolase, class II: kbaY (SK3146_02689), fbaA_1 (SK3146_03911).
Step 5: Glycerone phosphate <=> D-Glyceraldehyde 3-phosphate. D-Glyceraldehyde 3-phosphate <=> Glycerone phosphate (R01015, EC 5.3.1.1). Catalysed by triosephosphate isomerase (TIM): tpiA (SK3146_03505).
Step 6: D-Glyceraldehyde 3-phosphate <=> 3-Phospho-D-glyceroyl phosphate. D-Glyceraldehyde 3-phosphate + Orthophosphate + NAD+ <=> 3-Phospho-D-glyceroyl phosphate + NADH + H+ (R01061, EC 1.2.1.12, 1.2.1.59). Catalysed by glyceraldehyde 3-phosphate dehydrogenase (phosphorylating): gapA (SK3146_03507); glyceraldehyde-3-phosphate dehydrogenase (NAD(P)+) (phosphorylating): gapB (SK3146_01746). Alternatively: D-Glyceraldehyde 3-phosphate + Orthophosphate + NADP+ <=> 3-Phospho-D-glyceroyl phosphate + NADPH + H+ (R01063, EC 1.2.1.59). Catalysed by glyceraldehyde-3-phosphate dehydrogenase (NAD(P)+) (phosphorylating): gapB.
Step 7: 3-Phospho-D-glyceroyl phosphate <=> 3-Phospho-D-glycerate. ATP + 3-Phospho-D-glycerate <=> ADP + 3-Phospho-D-glyceroyl phosphate (R01512, EC 2.7.2.3). Catalysed by phosphoglycerate kinase: pgk (SK3146_03506).
Step 8: 3-Phospho-D-glycerate <=> 2-Phospho-D-glycerate. 2-Phospho-D-glycerate <=> 3-Phospho-D-glycerate (R01518, EC 5.4.2.11, 5.4.2.12). Catalysed by 2,3-bisphosphoglycerate-dependent phosphoglycerate mutase: SK3146_00825, SK3146_06945; 2,3-bisphosphoglycerate-independent phosphoglycerate mutase: gpmI (SK3146_03504); 2,3-bisphosphoglycerate-dependent phosphoglycerate mutase: pspB_1 (SK3146_00498), pspA_3 (SK3146_05813); 2,3-bisphosphoglycerate-independent phosphoglycerate mutase: SK3146_00923.
Step 9: 2-Phospho-D-glycerate <=> Phosphoenolpyruvate. 2-Phospho-D-glycerate <=> Phosphoenolpyruvate + H2O (R00658, EC 4.2.1.11). Catalysed by enolase 1/2/3: eno_1 (SK3146_00608), eno_2 (SK3146_03503).
Step 10: Phosphoenolpyruvate => Pyruvate. ATP + Pyruvate <=> ADP + Phosphoenolpyruvate (R00200, EC 2.7.1.40). Catalysed by pyruvate kinase: pyk_1 (SK3146_02297), pyk_2 (SK3146_05895).

Gluconeogenesis, oxaloacetate => fructose-6P (module M00003, complete in this genome)
Step 1: Oxaloacetate => Phosphoenolpyruvate. ATP + Oxaloacetate <=> ADP + Phosphoenolpyruvate + CO2 (R00341, EC 4.1.1.49). Catalysed by phosphoenolpyruvate carboxykinase (ATP): pckA (SK3146_01744).
Step 2: Phosphoenolpyruvate <=> 2-Phospho-D-glycerate. Reaction R00658 (eno_1, eno_2), as in step 9 of module M00001.
Step 3: 2-Phospho-D-glycerate <=> 3-Phospho-D-glycerate. Reaction R01518 (SK3146_00825, SK3146_06945, gpmI, pspB_1, pspA_3, SK3146_00923), as in step 8 of module M00001.
Step 4: 3-Phospho-D-glycerate <=> 3-Phospho-D-glyceroyl phosphate. Reaction R01512 (pgk), as in step 7 of module M00001.
Step 5: 3-Phospho-D-glyceroyl phosphate <=> D-Glyceraldehyde 3-phosphate. Reaction R01061 (gapA, gapB), as in step 6 of module M00001. Alternatively: Reaction R01063 (gapB), as in step 6 of module M00001.
Step 6: D-Glyceraldehyde 3-phosphate <=> Glycerone phosphate. Reaction R01015 (tpiA), as in step 5 of module M00001.
Step 7: Glycerone phosphate + D-Glyceraldehyde 3-phosphate <=> D-Fructose 1,6-bisphosphate. Reaction R01068 (kbaY, fbaA_1), as in step 4 of module M00001.
Step 8: D-Fructose 1,6-bisphosphate => D-Fructose 6-phosphate. D-Fructose 1,6-bisphosphate + H2O <=> D-Fructose 6-phosphate + Orthophosphate (R00762, EC 3.1.3.11). Catalysed by fructose-1,6-bisphosphatase II: glpX_1 (SK3146_02814), glpX_2 (SK3146_02875).

Pyruvate oxidation, pyruvate => acetyl-CoA (module M00307, complete in this genome)
Step 1: Pyruvate + Thiamin diphosphate => 2-(alpha-Hydroxyethyl)thiamine diphosphate. Pyruvate + Thiamin diphosphate <=> 2-(alpha-Hydroxyethyl)thiamine diphosphate + CO2 (R00014, EC 1.2.4.1). Catalysed by pyruvate dehydrogenase E1 component subunit alpha: pdhA (SK3146_01675); pyruvate dehydrogenase E1 component subunit beta: pdhB (SK3146_01674).
Step 2: 2-(alpha-Hydroxyethyl)thiamine diphosphate + Enzyme N6-(lipoyl)lysine <=> [Dihydrolipoyllysine-residue acetyltransferase] S-acetyldihydrolipoyllysine + Thiamin diphosphate (R03270, EC 1.2.4.1). Catalysed by pyruvate dehydrogenase E1 component subunit alpha: pdhA; pyruvate dehydrogenase E1 component subunit beta: pdhB.
Step 3: [Dihydrolipoyllysine-residue acetyltransferase] S-acetyldihydrolipoyllysine <=> Acetyl-CoA + Enzyme N6-(dihydrolipoyl)lysine. Acetyl-CoA + Enzyme N6-(dihydrolipoyl)lysine <=> CoA + [Dihydrolipoyllysine-residue acetyltransferase] S-acetyldihydrolipoyllysine (R02569, EC 2.3.1.12). Catalysed by pyruvate dehydrogenase E2 component (dihydrolipoyllysine-residue acetyltransferase): pdhC (SK3146_01673).
* Alternative to steps 1-3: Pyruvate => Acetyl-CoA. Pyruvate + CoA + NAD+ <=> Acetyl-CoA + CO2 + NADH + H+ (R00209, EC 1.2.1.104). Catalysed by pyruvate dehydrogenase E1 component subunit alpha: pdhA; pyruvate dehydrogenase E1 component subunit beta: pdhB; dihydrolipoyl dehydrogenase: lpd (SK3146_01187), pdhD (SK3146_01672); pyruvate dehydrogenase E2 component (dihydrolipoyllysine-residue acetyltransferase): pdhC. Alternatively: 2 Reduced ferredoxin + Acetyl-CoA + CO2 + 2 H+ <=> 2 Oxidized ferredoxin + Pyruvate + CoA (R01196, EC 1.2.7.1, 1.2.7.11). Catalysed by pyruvate ferredoxin oxidoreductase alpha subunit: porA (SK3146_00662); pyruvate ferredoxin oxidoreductase gamma subunit: porC (SK3146_00663); 2-oxoglutarate/2-oxoacid ferredoxin oxidoreductase subunit alpha: korA (SK3146_06715); 2-oxoglutarate/2-oxoacid ferredoxin oxidoreductase subunit beta: korB (SK3146_06716).
Step 4: Enzyme N6-(dihydrolipoyl)lysine <=> Enzyme N6-(lipoyl)lysine. Enzyme N6-(dihydrolipoyl)lysine + NAD+ <=> Enzyme N6-(lipoyl)lysine + NADH + H+ (R07618, EC 1.8.1.4). Catalysed by dihydrolipoyl dehydrogenase: lpd, pdhD.

Further reactions
* alpha-D-Glucose <=> beta-D-Glucose (R01602, EC 5.1.3.3). Catalysed by aldose 1-epimerase: galM_1 (SK3146_01311), galM_2 (SK3146_02562), galM_3 (SK3146_05094), galM_4 (SK3146_05650).
* beta-D-Glucose => beta-D-Glucose 6-phosphate. ATP + beta-D-Glucose <=> ADP + beta-D-Glucose 6-phosphate (R01600, EC 2.7.1.2). Catalysed by glucokinase: glcK_1, glkA_1, glkA_2, glcK_2.
* alpha-D-Glucose 6-phosphate <=> beta-D-Glucose 6-phosphate (R02739, EC 5.3.1.9). Catalysed by glucose-6-phosphate isomerase: pgi.
* alpha-D-Glucose 6-phosphate <=> beta-D-Fructose 6-phosphate (R02740, EC 5.3.1.9). Catalysed by glucose-6-phosphate isomerase: pgi.
* Pyruvate <=> Phosphoenolpyruvate. ATP + Pyruvate + Orthophosphate <=> AMP + Phosphoenolpyruvate + Diphosphate (R00206, EC 2.7.9.1). Catalysed by pyruvate, orthophosphate dikinase: ppdK (SK3146_06133).
* Acetate => Acetyl-CoA. ATP + Acetate + CoA <=> AMP + Diphosphate + Acetyl-CoA (R00235, EC 6.2.1.1). Catalysed by acetyl-CoA synthetase: acsA (SK3146_06508).
* Acetaldehyde <=> Acetate. Acetaldehyde + NADP+ + H2O <=> Acetate + NADPH + H+ (R00711, EC 1.2.1.-). Catalysed by aldehyde dehydrogenase: acoD (SK3146_01427).
* Ethanol <=> Acetaldehyde. Ethanol + NAD+ <=> Acetaldehyde + NADH + H+ (R00754, EC 1.1.1.1). Catalysed by S-(hydroxymethyl)glutathione dehydrogenase / alcohol dehydrogenase: fdm (SK3146_00475); acetaldehyde dehydrogenase / alcohol dehydrogenase: adhE_2 (SK3146_04905).
* D-Glucose 1-phosphate <=> alpha-D-Glucose 6-phosphate (R00959, EC 5.4.2.2). Catalysed by phosphoglucomutase: pgcA_1 (SK3146_03663), pgcA_2 (SK3146_05547).

Compounds on the reference map, across all species
Pyruvate; Acetyl-CoA; D-Glucose; Acetate; Oxaloacetate; Thiamin diphosphate; Phosphoenolpyruvate; Acetaldehyde; D-Fructose 6-phosphate; D-Glucose 1-phosphate; Glycerone phosphate; D-Glyceraldehyde 3-phosphate; (S)-Lactate; 3-Phospho-D-glycerate; beta-D-Glucose; 3-Phospho-D-glyceroyl phosphate; alpha-D-Glucose; D-Fructose 1,6-bisphosphate; Ethanol; 2-Phospho-D-glycerate; alpha-D-Glucose 6-phosphate; 2,3-Bisphospho-D-glycerate; beta-D-Glucose 6-phosphate; Salicin; 2-(alpha-Hydroxyethyl)thiamine diphosphate; Arbutin; Arbutin 6-phosphate; Salicin 6-phosphate; Enzyme N6-(lipoyl)lysine; Enzyme N6-(dihydrolipoyl)lysine; [Dihydrolipoyllysine-residue acetyltransferase] S-acetyldihydrolipoyllysine

Modules complete in this genome
* Glycolysis, core module involving three-carbon compounds (M00002)
* Gluconeogenesis, oxaloacetate => fructose-6P (M00003)
* Glycolysis (Embden-Meyerhof pathway), glucose => pyruvate (M00001)
* Pyruvate oxidation, pyruvate => acetyl-CoA (M00307)

Related pathways
* Citrate cycle (TCA cycle); Pentose phosphate pathway; Starch and sucrose metabolism; Pyruvate metabolism; Propanoate metabolism; Carbon fixation by Calvin cycle
